TRNA-queuosine biosynthesis in 'Nostoc azollae' 0708

Class: tRNA modification. Proteins placed by automatic annotation (unreviewed entries).

Member: preQ1 synthase (EC 1.7.1.13). Genes: queF (Aazo_3670, D7E3R3)
  7-aminomethyl-7-carbaguanine + 2 NADP(+) = 7-cyano-7-carbaguanine + 2 NADPH + 3 H(+) [RHEA:13409]
Member: tRNA-guanosine(34) preQ1 transglycosylase (EC 2.4.2.29). Genes: tgt (Aazo_0505, D7E0B5)
  7-aminomethyl-7-carbaguanine + guanosine(34) in tRNA = 7-aminomethyl-7-carbaguanosine(34) in tRNA + guanine [RHEA:24104]
Member: S-adenosylmethionine:tRNA ribosyltransferase-isomerase (EC 2.4.99.17). Genes: queA (Aazo_3467, D7E324)
  7-aminomethyl-7-carbaguanosine(34) in tRNA + S-adenosyl-L-methionine = epoxyqueuosine(34) in tRNA + adenine + L-methionine + 2 H(+) [RHEA:32155]
Member: epoxyqueuosine reductase (EC 1.17.99.6). Genes: queG (Aazo_2833, D7E0M1)
  epoxyqueuosine(34) in tRNA + AH2 = queuosine(34) in tRNA + A + H2O [RHEA:32159]
